cis-zeatin biosynthesis

Organism: Zea mays Ki3
Source: MaizeGDB_E2P2_Ki3 E2P2 pathway table (computationally predicted pathway/genome database)

Identifier: PWY-2781
Synonyms: cis-cytokinins biosynthesis; tRNA-dependent cytokinin biosynthesis
Pathway class: Cytokinin Biosynthesis
Linked pathways: cis-zeatin -> cytokinin-O-glucosides biosynthesis; prenyl diphosphate -> mevalonate pathway I
Evidence in the reference record: experimental
References: PMID 14726522, 11999372

Summary (from the reference record of this pathway):
General Information: cytokinins have profound physiological roles in plants, e.g. promotion of cell division, release of lateral buds from apical dominance, and delay of senescence. The biological activity of cytokinins have long been studied. However, the uncertainty persists as to how different classes of cytokinins play different roles in plant development. The main form of cytokinin in plant cytoplasmic prenylated-tRNAs is cis-zeatin. Although cis-zeatins can sometimes be found in plants in the tRNA-free form [PMID 12228609], and even be the predominant form of cytokinins in the species Cicer arietinum [PMID 9701607], the physiological relevance of cis-hydroxylated cytokinins remains unclear. Indeed, in plants, it has been shown that cis-cytokinins have only low activity. The most biologically-relevant cytokinins have a trans-hydroxylated N6 side-chain. With the uncovered existence of a zeatin cis-trans isomerase [PMID 12231873] came the postulate that cis-type cytokinins could contribute to the synthesis of trans-type cytokinins. This possibility is however thought to be improbable [PMID 14726522]. In Arabidopsis thaliana the trans-type cytokinins are synthesized in plastids from DMAPP precursors originating from the plastidic methylerythritol (MEP) pathway (see trans-zeatin biosynthesis), conversely the cis-type cytokinins are synthesized through prenylation of tRNA molecules in the cytosol using DMAPP precursors originating from the cytosolic mevalonate (MVA) pathway. Key Notes on the Enzymes: so far only one enzyme has been characterized for the tRNA-dependent cytokinin biosynthesis in Arabidopsis. The tRNA isopentenyltransferase activity of the enzyme encoded by IPT2 was demonstrated by heterologous expression of the gene in yeast [PMID 11999372]. To date no enzyme able to catalyze the stereo-specific hydroxylation of the isoprene side chain has been found and it is not known whether this hydroxylation step occurs after pentenylation of the tRNA adenine using DMAPP as a substrate or whether an hydroxylated analogue of DMAPP could give cis-zeatin-tRNA directly [PMID 11999372].

Reaction steps:
1. prenyl diphosphate + an adenosine37 in tRNA => N6-(3-methylbut-2-en-1-yl)-adenosine37 in tRNA + diphosphate (EC 2.5.1.75; RXN0-6274)
   enzyme: tRNA dimethylallyltransferase, encoded by Zm00029ab144980, Zm00029ab285400
2. N6-(3-methylbut-2-en-1-yl)-adenosine37 in tRNA + dioxygen + a reduced two electron carrier => cis-hydroxy-prenyl-tRNA + H2O + an oxidized electron carrier (RXN-4544)
   no enzyme is linked to this step in the database
3. cis-hydroxy-prenyl-tRNA => cis-zeatin riboside monophosphate (RXN-4545)
   no enzyme is linked to this step in the database
4. cis-zeatin riboside monophosphate + H2O => cis-zeatin riboside + phosphate (RXN-4542)
   no enzyme is linked to this step in the database
5. cis-zeatin riboside + H2O => D-ribofuranose + cis-zeatin (RXN-4541)
   no enzyme is linked to this step in the database

Genes (2): Zm00029ab144980, Zm00029ab285400
